UDP-alpha-D-glucuronate biosynthesis in Myotis lucifugus

Class: Nucleotide-sugar biosynthesis. Proteins placed by automatic annotation (unreviewed entries).

Sub-pathway: UDP-alpha-D-glucuronate from UDP-alpha-D-glucose
Step 1 of 1: UDP-glucose 6-dehydrogenase (EC 1.1.1.22). Genes: UGDH (G1P2T8)
  UDP-alpha-D-glucose + 2 NAD(+) + H2O = UDP-alpha-D-glucuronate + 2 NADH + 3 H(+) [RHEA:23596]
